# RNA processing > RNA modification > tRNA methylation > tRNA guanosine-methyltransferase (TRM3)

Organism: Lactuca sativa
Source: MapMan bin assignment (PLAZA 5.0)

Genes assigned to this bin (1):
- Lsat_1_v5_gn_6_67000

Identifier: 16.5.7.8
Parent bin: RNA processing > RNA modification > tRNA methylation
